Pyridoxal 5'-phosphate salvage in Ptilorrhoa leucosticta

Class: Cofactor metabolism. Proteins placed by automatic annotation (unreviewed entries).

Sub-pathway: pyridoxal 5'-phosphate from pyridoxal
Step 1 of 1: pyridoxal kinase (EC 2.7.1.35). Genes: Pdxk (PTILEU_R12506, A0A7K8M9V8)
  pyridoxal + ATP = pyridoxal 5'-phosphate + ADP + H(+) [RHEA:10224]
  pyridoxamine + ATP = pyridoxamine 5'-phosphate + ADP + H(+) [RHEA:25104]
  pyridoxine + ATP = pyridoxine 5'-phosphate + ADP + H(+) [RHEA:25108]
